Burkholderia pseudomallei TSV 48
================================

Carbohydrate-active enzymes of this genome, by CAZy family (locus or protein name [GenBank protein]).
Taxonomy ID: 1435365
Lineage: cellular organisms; Bacteria; Pseudomonadati; Pseudomonadota; Betaproteobacteria; Burkholderiales; Burkholderiaceae; Burkholderia; pseudomallei group; Burkholderia pseudomallei
Glycoside Hydrolases (GH) in 40 proteins; GlycosylTransferases (GT) in 73 proteins; Carbohydrate Esterases (CE) in 4 proteins; Auxiliary Activitys (AA) in 4 proteins; Carbohydrate-Binding Modules (CBM) in 13 proteins

GH2
  X988_409 [AIV48192.1]
GH3
  X988_4847 [AIV44686.1]
  X988_2372 [AIV48946.1]
  X988_1300 [AIV48872.1]
GH8
  X988_4928 [AIV44496.1]
GH13
  X988_1238 (TreY) [AIV47046.1]
  X988_1243 (TreS) [AIV46504.1]
GH15
  X988_947 [AIV49262.1]
GH15+CBM20
  X988_3971 (CgA) [AIV44428.1]
GH18+CBM5+CBM5
  X988_1562 [AIV46600.1]
GH20
  X988_322 (fragment) [AIV47904.1]
GH23
  X988_4988 [AIV44859.1]
  X988_54 [AIV48012.1]
  X988_2572 [AIV48281.1]
GH23+CBM50+CBM50
  X988_1185 [AIV47864.1]
GH24
  X988_2131 [AIV46591.1]
GH32
  X988_6071 [AIV46037.1]
GH36
  X988_4408 (fragment) [AIV45723.1]
GH37
  X988_5940 [AIV44067.1]
GH39
  X988_4506 [AIV44922.1]
  X988_1361 [AIV48636.1]
GH68
  X988_6070 (LsdA) [AIV44845.1]
GH73
  X988_70 (FlgJ) [AIV47185.1]
  X988_2241 [AIV49092.1]
GH77
  X988_1239 (MalQ) [AIV48116.1]
GH79
  X988_1248 [AIV49243.1]
GH87
  X988_1057 [AIV47258.1]
GH92
  X988_3954 [AIV45745.1]
GH102
  X988_3000 [AIV47434.1]
GH103
  X988_2459 [AIV46640.1]
GH176
  X988_5975 [AIV45667.1]
GHnc
  X988_3444 [AIV49425.1]
  X988_5841 [AIV46247.1]
  X988_3283 (RlpA) [AIV48922.1]
  X988_1877 [AIV48217.1]
GHnc+GH13
  X988_1244 [AIV47965.1]
GT1
  X988_5167 [AIV45912.1]
  X988_6076 [AIV44836.1]
GT2
  X988_3672 [AIV44938.1]
  X988_1840 [AIV49324.1]
  X988_5874 [AIV43976.1]
  X988_2611 [AIV48282.1]
  X988_3676 [AIV44363.1]
  X988_4292 [AIV44636.1]
  X988_966 [AIV47838.1]
  X988_4933 (BcsA) [AIV45496.1]
  X988_2070 [AIV46625.1]
  X988_2620 [AIV49486.1]
  X988_6074 [AIV45478.1]
  X988_5170 [AIV44200.1]
  X988_2621 [AIV48426.1]
  X988_2618 [AIV49068.1]
  X988_4218 [AIV45571.1]
  X988_4223 [AIV46125.1]
  X988_4660 [AIV44312.1]
  X988_4308 [AIV45546.1]
  X988_5482 [AIV45088.1]
  X988_4463 [AIV45194.1]
GT2+GT2
  X988_2619 [AIV48511.1]
GT4
  X988_2612 [AIV46751.1]
  X988_4663 [AIV44284.1]
  X988_1868 [AIV49806.1]
  X988_4664 [AIV44183.1]
  X988_2717 [AIV48148.1]
  X988_3319 [AIV46786.1]
  X988_2353 [AIV47816.1]
  X988_405 [AIV49474.1]
  X988_402 [AIV47923.1]
  X988_4227 [AIV45032.1]
  X988_418 [AIV48582.1]
  X988_961 [AIV46811.1]
  X988_2748 [AIV48277.1]
  X988_964 [AIV49703.1]
  X988_1014 [AIV49512.1]
  X988_4220 [AIV46271.1]
  X988_2753 (fragment) [AIV46976.1]
GT4+GT4
  X988_4818 [AIV46254.1]
GT9
  X988_965 [AIV49869.1]
  X988_962 [AIV47188.1]
  X988_562 (WaaF) [AIV47491.1]
  X988_2608 (WaaC) [AIV47566.1]
  X988_2532 (WaaC) [AIV48010.1]
  X988_4219 [AIV45122.1]
  X988_4216 [AIV45484.1]
GT19
  X988_1995 (LpxB) [AIV48868.1]
GT20
  X988_2355 (OtsA) [AIV46934.1]
  X988_864 (OtsA) [AIV49936.1]
GT21
  X988_2344 [AIV47269.1]
  X988_85 [AIV47676.1]
GT28
  X988_2974 (MurG) [AIV49233.1]
GT30
  X988_2606 [AIV46547.1]
GT41
  X988_3329 [AIV49401.1]
GT51
  X988_3181 [AIV49521.1]
  X988_2921 (MtgA) [AIV48376.1]
  X988_4163 [AIV44996.1]
  X988_3868 [AIV46432.1]
  X988_1943 [AIV47394.1]
  X988_5739 [AIV46103.1]
GT60
  X988_4011 [AIV45987.1]
GT83
  X988_1837 [AIV47530.1]
GT104
  X988_2369 [AIV49048.1]
GT107+GT107
  X988_2754 (fragment) [AIV47596.1]
GT112
  X988_5021 [AIV44369.1]
GT119
  X988_2975 (FtsW) [AIV49621.1]
  X988_3575 (MrdB) [AIV46870.1]
GT121
  X988_963 [AIV49813.1]
GTnc
  X988_4661 [AIV45798.1]
  X988_2718 [AIV48409.1]
  X988_3674 (fragment) [AIV45261.1]
CE4
  X988_1957 [AIV47746.1]
CE9
  X988_318 (NagA) [AIV47171.1]
CE11
  X988_2967 (LpxC) [AIV47163.1]
  X988_2732 [AIV49318.1]
AA10
  X988_3609 [AIV46161.1]
  X988_3348 [AIV48777.1]
CBM13+CBM13+AA5
  X988_1261 (fragment) [AIV46821.1]
  X988_4856 [AIV44062.1]
CBM48+GH13
  X988_1242 (GlgB) [AIV48268.1]
  X988_1240 (TreZ) [AIV48153.1]
  X988_1241 (GlgX) [AIV47651.1]
CBM50
  X988_1863 [AIV46986.1]
  X988_1807 [AIV48771.1]
  X988_1224 [AIV48045.1]
  X988_4752 [AIV45977.1]
  X988_5604 [AIV46244.1]